One subsystem of Path2Models BMID000000141588, a genome-scale metabolic model of Meyerozyma guilliermondii (strain ATCC 6260 / CBS 566 / DSM 6381 / JCM 1539 / NBRC 10279 / NRRL Y-324): 2 reactions and 4 genes.
The model assigns no subsystems; reactions are grouped by the KEGG pathway of their KEGG reaction, so a group may be only a fragment of its pathway. Arrows are two-way because the pipeline did not curate directions.

reaction | equation | compartment | EC | gene rule | PMID
Trihexosylceramide N-acetylhexosaminohydrolase | H2O + N-acetyl-beta-D-galactosaminyl-(1->3)-alpha-D-galactosyl-(1->4)-beta-D-galactosyl-(1->4)-beta-D-glucosyl-(1<->1)-ceramide ⇌ N-acetyl-D-galactosamine + alpha-D-galactosyl-(1->4)-beta-D-galactosyl-(1->4)-D-glucosyl-(1<->1)-ceramide | intracellular | 3.2.1.52 | PGUG_04003 or PGUG_05018 | -
Trihexosylceramide galactohydrolase | lactosyl-N-acylsphingosine + D-galactopyranose ⇌ H2O + alpha-D-galactosyl-(1->4)-beta-D-galactosyl-(1->4)-D-glucosyl-(1<->1)-ceramide | intracellular | 3.2.1.22, 3.2.1.47 | PGUG_04594 or PGUG_04883 | -

Subsystem: Glycosphingolipid biosynthesis - globo series